Organism: Terriglobus saanensis SP1PR4. Proteins placed by automatic annotation (unreviewed entries).

Sub-pathway: L-tryptophan from chorismate
Step 1 of 5: anthranilate synthase (EC 4.1.3.27). Genes: trpE (AciPR4_2592, E8V122)
  chorismate + L-glutamine = anthranilate + pyruvate + L-glutamate + H(+) [RHEA:21732]
Step 2 of 5: anthranilate phosphoribosyltransferase (EC 2.4.2.18). Genes: trpD (AciPR4_3147, E8V6V3)
  N-(5-phospho-beta-D-ribosyl)anthranilate + diphosphate = 5-phospho-alpha-D-ribose 1-diphosphate + anthranilate [RHEA:11768]
Step 3 of 5: phosphoribosylanthranilate isomerase (EC 5.3.1.24). Genes: trpF (AciPR4_3875, E8V267)
  N-(5-phospho-beta-D-ribosyl)anthranilate = 1-(2-carboxyphenylamino)-1-deoxy-D-ribulose 5-phosphate [RHEA:21540]
Step 4 of 5: indole-3-glycerol-phosphate synthase (EC 4.1.1.48). Genes: trpC (AciPR4_3876, E8V268)
  1-(2-carboxyphenylamino)-1-deoxy-D-ribulose 5-phosphate + H(+) = (1S,2R)-1-C-(indol-3-yl)glycerol 3-phosphate + CO2 + H2O [RHEA:23476]
Step 5 of 5: tryptophan synthase (EC 4.2.1.20). Genes: trpA (AciPR4_3865, E8V257), trpB (AciPR4_3866, E8V258)
  (1S,2R)-1-C-(indol-3-yl)glycerol 3-phosphate + L-serine = D-glyceraldehyde 3-phosphate + L-tryptophan + H2O [RHEA:10532]

Pathway: L-tryptophan biosynthesis (amino-acid biosynthesis) in Terriglobus saanensis SP1PR4.
